# MIC1
Organism: Bos taurus

Receptors in cell-cell communication lists:
1. KLRK1: listed by ConnectomeDB2025; inferred from the human pair; PMID 10426993, 19329438